# Protein modification > targeting peptide maturation > mitochondrion > IMP inner mitochondrial membrane signal peptidase heterodimer > component IMP1

Organism: Spirodela polyrhiza
Source: MapMan bin assignment (MapMan store resource 545)

Genes assigned to this bin (1):
- spipo7g0018600

Identifier: 18.11.2.1.1
Parent bin: Protein modification > targeting peptide maturation > mitochondrion > IMP inner mitochondrial membrane signal peptidase heterodimer
